Peptidoglycan recycling in Salinimonas iocasae

Class: Cell wall biogenesis. Proteins placed by automatic annotation (unreviewed entries).

Member: anhydro-N-acetylmuramic acid kinase (EC 2.7.1.170). Genes: anmK (FBQ74_04005, A0A5B7YA78)
  1,6-anhydro-N-acetyl-beta-muramate + ATP + H2O = N-acetyl-D-muramate 6-phosphate + ADP + H(+) [RHEA:24952]
Member: N-acetylmuramic acid 6-phosphate etherase (EC 4.2.1.126). Genes: murQ (FBQ74_15120, A0A5B7YGS4)
  N-acetyl-D-muramate 6-phosphate + H2O = N-acetyl-D-glucosamine 6-phosphate + (R)-lactate [RHEA:26410]
Member: UDP-N-acetylmuramate L-alanyl-gamma-D-glutamyl-meso-2,6-diaminoheptanedioate ligase (EC 6.3.2.45). Genes: mpl (FBQ74_00895, A0A5B7Y9I5)
  UDP-N-acetyl-alpha-D-muramate + L-alanyl-gamma-D-glutamyl-meso-2,6-diaminopimelate + ATP = UDP-N-acetyl-alpha-D-muramoyl-L-alanyl-gamma-D-glutamyl-meso-2,6-diaminopimelate + ADP + phosphate + H(+) [RHEA:29563]
Other members. Genes: nagZ (FBQ74_10215, A0A5B7YDN4)
